A KEGG organism pathway
Organism: Micromonospora sp. HM134 (Prokaryotes > Bacteria > Actinomycetota > Micromonospora)
Genes are placed on KEGG's reference pathway by orthology. The organism may not use every step.

Reaction sequence 1
1. D-Glucose 1-phosphate => dTDP-glucose. dTTP + D-Glucose 1-phosphate <=> Diphosphate + dTDP-glucose (R02328, EC 2.7.7.24). Catalysed by glucose-1-phosphate thymidylyltransferase: rfbA (FJK98_15710), rfbA (FJK98_18905).
2. dTDP-glucose => dTDP-4-oxo-6-deoxy-D-glucose. dTDP-glucose <=> dTDP-4-oxo-6-deoxy-D-glucose + H2O (R06513, EC 4.2.1.46). Catalysed by dTDP-glucose 4,6-dehydratase: rfbB (FJK98_12215), rfbB (FJK98_18910), FJK98_32510.
3. dTDP-4-oxo-6-deoxy-D-glucose <=> dTDP-4-dehydro-beta-L-rhamnose (R06514, EC 5.1.3.13). Catalysed by dTDP-4-dehydrorhamnose 3,5-epimerase: rfbC (FJK98_18900).
4. dTDP-4-dehydro-beta-L-rhamnose => dTDP-L-rhamnose. dTDP-L-rhamnose + NADP+ <=> dTDP-4-dehydro-beta-L-rhamnose + NADPH + H+ (R02777, EC 1.1.1.133). Catalysed by dTDP-4-dehydrorhamnose reductase: FJK98_12220, rfbD (FJK98_18915), FJK98_09970.

Further reactions
- D-Glucose 1-phosphate <=> D-Glucose 6-phosphate (R08639, EC 5.4.2.2). Catalysed by phosphoglucomutase: FJK98_09885.
- D-Glucose 6-phosphate <=> 1D-myo-Inositol 3-phosphate (R07324, EC 5.5.1.4). Catalysed by myo-inositol-1-phosphate synthase: FJK98_25405, FJK98_32860.
- 1D-myo-Inositol 3-phosphate => myo-Inositol. 1D-myo-Inositol 3-phosphate + H2O <=> myo-Inositol + Orthophosphate (R01187, EC 3.1.3.25). Catalysed by myo-inositol-1(or 4)-monophosphatase: FJK98_21145, FJK98_08355.
- myo-Inositol => 2,4,6/3,5-Pentahydroxycyclohexanone. myo-Inositol + NAD+ <=> 2,4,6/3,5-Pentahydroxycyclohexanone + NADH + H+ (R01183, EC 1.1.1.18). Catalysed by myo-inositol 2-dehydrogenase / D-chiro-inositol 1-dehydrogenase: FJK98_19705.
- D-Glucose => D-Glucose 6-phosphate. ATP + D-Glucose <=> ADP + D-Glucose 6-phosphate (R00299, EC 2.7.1.2). Catalysed by glucokinase: FJK98_24115, FJK98_30060, FJK98_07070.

This pathway is Streptomycin biosynthesis - Micromonospora sp. HM134.
KEGG pathway mich00521
Class: Metabolism > Biosynthesis of other secondary metabolites

Modules complete in this genome
- dTDP-L-Rha biosynthesis, Glc-1P => dTDP-L-Rha (M00793)
